Alpha-ribazole biosynthesis in Methylobacterium terricola

Class: Nucleoside biosynthesis. Proteins placed by automatic annotation (unreviewed entries).

Sub-pathway: alpha-ribazole from 5,6-dimethylbenzimidazole
Step 1 of 2: nicotinate-nucleotide--dimethylbenzimidazole phosphoribosyltransferase (EC 2.4.2.21). Genes: cobT (FF100_21090, A0A5C4LD97)
  5,6-dimethylbenzimidazole + nicotinate beta-D-ribonucleotide = alpha-ribazole 5'-phosphate + nicotinate + H(+) [RHEA:11196]
